Fe-Mo cofactor biosynthesis in Endomicrobium proavitum

Class: Cofactor biosynthesis. Proteins placed by automatic annotation (unreviewed entries).

Other members. Genes: Epro_0691 (A0A0G3WJL3)
